Malonyl-CoA biosynthesis in Caulobacter vibrioides CB15

Class: Lipid metabolism. Proteins placed by automatic annotation (unreviewed entries).

Sub-pathway: malonyl-CoA from acetyl-CoA
Step 1 of 1: biotin carboxylase (EC 6.3.4.14). Genes: CC_1884 (Q9A742)
  N(6)-biotinyl-L-lysyl-[protein] + hydrogencarbonate + ATP = N(6)-carboxybiotinyl-L-lysyl-[protein] + ADP + phosphate + H(+) [RHEA:13501]
